Biotin metabolism - Thermoanaerobacter kivui
KEGG pathway tki00780
Organism: Thermoanaerobacter kivui (Prokaryotes > Bacteria > Clostridia > Thermoanaerobacter)
Projected from a reference pathway through KEGG orthologs, so not all of it need apply to this organism.
Class: Metabolism > Metabolism of cofactors and vitamins

Biotin (vitamin H or vitamin B7) is the essential cofactor of biotin-dependent carboxylases, such as pyruvate carboxylase and acetyl-CoA carboxylase. Mammals cannot synthesize biotin, while in bacteria, fungi, and plants it is synthesized from pimelate thioester through different pathways. In E. coli and many organisms, pimelate thioester is derived from malonyl-ACP. The pathway starts with the methylation to malonyl-ACP methyl ester, followed by the fatty acid chain elongation cycle to form pimeloyl-ACP methyl ester, which is then demethylated to form pimeloyl-ACP. Pimeloyl-ACP is converted to biotin through the final four steps in the biotin bicyclic ring assembly, which are conserved among biotin-producing organisms. In B. subtilis, biotin is derived from pimeloyl-ACP formed by oxidative cleavage of long-chain acyl-ACPs. Some bacteria synthesize biotin from pimeloyl-CoA derived from pimelate. Biotin is covalently attached to biotin-dependent carboxylase by biotin protein ligase, also known as holocarboxylase synthase in mammals, to form an active holocarboxylase. After degradation of the biotinylated carboxylase into biocytin, it is further degraded by biotinidase to release free biotin, which is recycled in holocarboxylase synthesis. Biotin is catabolized by beta-oxidation of the valeric acid side chain or oxidation of sulfur in the heterocyclic ring.

Biotin biosynthesis, pimeloyl-ACP/CoA => biotin (module M00123, complete in this genome)
1) Pimeloyl-[acyl-carrier protein] => 8-Amino-7-oxononanoate. Pimeloyl-[acyl-carrier protein] + L-Alanine <=> 8-Amino-7-oxononanoate + Acyl-carrier protein + CO2 (R10124, EC 2.3.1.47). Catalysed by 8-amino-7-oxononanoate synthase: TKV_c07340.
2) New starting compound: Pimeloyl-CoA => 8-Amino-7-oxononanoate. Pimeloyl-CoA + L-Alanine <=> 8-Amino-7-oxononanoate + CoA + CO2 (R03210, EC 2.3.1.47). Catalysed by 8-amino-7-oxononanoate synthase: TKV_c07340.
3) 8-Amino-7-oxononanoate => 7,8-Diaminononanoate. S-Adenosyl-L-methionine + 8-Amino-7-oxononanoate <=> S-Adenosyl-4-methylthio-2-oxobutanoate + 7,8-Diaminononanoate (R03231, EC 2.6.1.62). Catalysed by adenosylmethionine---8-amino-7-oxononanoate aminotransferase: bioA (TKV_c07370).
4) 7,8-Diaminononanoate => Dethiobiotin. ATP + 7,8-Diaminononanoate + CO2 <=> ADP + Orthophosphate + Dethiobiotin (R03182, EC 6.3.3.3). Catalysed by dethiobiotin synthetase: bioD (TKV_c07360).
5) Dethiobiotin => Biotin. Dethiobiotin + Sulfur donor + 2 S-Adenosyl-L-methionine + 2 e- + 2 H+ <=> Biotin + 2 L-Methionine + 2 5'-Deoxyadenosine (R01078, EC 2.8.1.6). Catalysed by biotin synthase: bioB (TKV_c07380), pylB (TKV_c17490).

Pimeloyl-ACP biosynthesis, BioC-BioH pathway, malonyl-ACP => pimeloyl-ACP (module M00572, partly present)
1) Malonyl-[acyl-carrier protein] => Malonyl-[acp] methyl ester. Reaction R09543. No gene is listed for this step.
2) Malonyl-[acp] methyl ester => 3-Ketoglutaryl-[acp] methyl ester. Malonyl-[acp] methyl ester + Malonyl-[acyl-carrier protein] <=> 3-Ketoglutaryl-[acp] methyl ester + CO2 + Acyl-carrier protein (R10115, EC 2.3.1.179). Catalysed by 3-oxoacyl-[acyl-carrier-protein] synthase II: fabF (TKV_c13860).
3) 3-Ketoglutaryl-[acp] methyl ester => 3-Hydroxyglutaryl-[acp] methyl ester. 3-Ketoglutaryl-[acp] methyl ester + NADPH + H+ <=> 3-Hydroxyglutaryl-[acp] methyl ester + NADP+ (R10116, EC 1.1.1.100). Catalysed by 3-oxoacyl-[acyl-carrier protein] reductase: fabG1 (TKV_c00610), fabG2 (TKV_c13880).
4) 3-Hydroxyglutaryl-[acp] methyl ester => Enoylglutaryl-[acp] methyl ester. 3-Hydroxyglutaryl-[acp] methyl ester <=> Enoylglutaryl-[acp] methyl ester + H2O (R10117, EC 4.2.1.59). Catalysed by 3-hydroxyacyl-[acyl-carrier-protein] dehydratase: fabZ (TKV_c01750).
5) Enoylglutaryl-[acp] methyl ester => Glutaryl-[acp] methyl ester. Reaction R10118. No gene is listed for this step.
6) Glutaryl-[acp] methyl ester => 3-Ketopimeloyl-[acp] methyl ester. Glutaryl-[acp] methyl ester + Malonyl-[acyl-carrier protein] <=> 3-Ketopimeloyl-[acp] methyl ester + CO2 + Acyl-carrier protein (R10119, EC 2.3.1.179). Catalysed by 3-oxoacyl-[acyl-carrier-protein] synthase II: fabF.
7) 3-Ketopimeloyl-[acp] methyl ester => 3-Hydroxypimeloyl-[acp] methyl ester. 3-Ketopimeloyl-[acp] methyl ester + NADPH + H+ <=> 3-Hydroxypimeloyl-[acp] methyl ester + NADP+ (R10120, EC 1.1.1.100). Catalysed by 3-oxoacyl-[acyl-carrier protein] reductase: fabG1, fabG2.
8) 3-Hydroxypimeloyl-[acp] methyl ester => Enoylpimeloyl-[acp] methyl ester. 3-Hydroxypimeloyl-[acp] methyl ester <=> Enoylpimeloyl-[acp] methyl ester + H2O (R10121, EC 4.2.1.59). Catalysed by 3-hydroxyacyl-[acyl-carrier-protein] dehydratase: fabZ.
9) Enoylpimeloyl-[acp] methyl ester => Pimeloyl-[acyl-carrier protein] methyl ester. Reaction R10122. No gene is listed for this step.
10) Pimeloyl-[acyl-carrier protein] methyl ester => Pimeloyl-[acyl-carrier protein]. Reaction R09725. No gene is listed for this step.

Further reactions
* Pimelate => Pimeloyl-CoA. ATP + Pimelate + CoA <=> AMP + Diphosphate + Pimeloyl-CoA (R03209, EC 6.2.1.14). Catalysed by 6-carboxyhexanoate--CoA ligase: bioW (TKV_c07350).
* 8-Amino-7-(carboxyamino)nonanoate => Dethiobiotin. 8-Amino-7-(carboxyamino)nonanoate + ATP <=> Dethiobiotin + ADP + Orthophosphate (R12934, EC 6.3.3.3). Catalysed by dethiobiotin synthetase: bioD.
* Biotin => Biotinyl-5'-AMP. ATP + Biotin <=> Diphosphate + Biotinyl-5'-AMP (R01074, EC 6.3.4.15). Catalysed by BirA family transcriptional regulator, biotin operon repressor / biotin---[acetyl-CoA-carboxylase] ligase: birA (TKV_c17940).
* Biotinyl-5'-AMP => Holo-[carboxylase]. Biotinyl-5'-AMP + Apo-[carboxylase] <=> AMP + Holo-[carboxylase] (R05145, EC 6.3.4.15). Catalysed by BirA family transcriptional regulator, biotin operon repressor / biotin---[acetyl-CoA-carboxylase] ligase: birA.

Modules complete in this genome
* Biotin biosynthesis, pimeloyl-ACP/CoA => biotin (M00123)
* Biotin biosynthesis, BioW pathway, pimelate => pimeloyl-CoA => biotin (M00577)
